Glycolate biosynthesis in Gilliamella bombicola

Class: Organic acid metabolism. Proteins placed by automatic annotation (unreviewed entries).

Sub-pathway: glycolate from 2-phosphoglycolate
Step 1 of 1: phosphoglycolate phosphatase (EC 3.1.3.18). Genes: GA0061081_101197 (A0A1C3Z0B0)
  2-phosphoglycolate + H2O = glycolate + phosphate [RHEA:14369]
